RNA processing > RNA modification > mRNA methylation > adenosine N6-methylation > adenosine N6-methyltransferase complex > regulatory component VIR
Malus domestica, MapMan bin assignment (PLAZA 5.0)

Identifier: 16.5.8.1.1.4
Parent bin: RNA processing > RNA modification > mRNA methylation > adenosine N6-methylation > adenosine N6-methyltransferase complex

Genes assigned to this bin (2):
- MD12G1041400
- MD14G1040500
